# Sphingolipid metabolism - Chryseobacterium nakagawai
KEGG pathway cnk00600
Organism: Chryseobacterium nakagawai (Prokaryotes > Bacteria > Bacteroidota > Chryseobacterium)
Genes are placed on KEGG's reference pathway by orthology. The organism may not use every step.
Class: Metabolism > Lipid metabolism

[Reactions]
* Glucosylceramide => N-Acylsphingosine. Glucosylceramide + H2O <=> D-Glucose + N-Acylsphingosine (R01498, EC 3.2.1.45). Catalysed by glucosylceramidase: EG343_00015, EG343_00030.
* Gangliotriaosylceramide-II3 sulfate => Lactosylceramide sulfate. Gangliotriaosylceramide-II3 sulfate + H2O <=> Lactosylceramide sulfate + N-Acetyl-D-galactosamine (R12963, EC 3.2.1.52). Catalysed by hexosaminidase: EG343_22780.
* Globoside => alpha-D-Galactosyl-(1->4)-beta-D-galactosyl-(1->4)-beta-D-glucosyl-(1<->1)-ceramide. alpha-D-Galactosyl-(1->4)-beta-D-galactosyl-(1->4)-beta-D-glucosyl-(1<->1)-ceramide + N-Acetyl-D-galactosamine <=> Globoside + H2O (R04184, EC 3.2.1.52). Catalysed by hexosaminidase: EG343_22780.
* N-Acetyl-D-galactosaminyl-(N-acetylneuraminyl)-D-galactosyl-D-glucosylceramide => GM3. N-Acetyl-D-galactosaminyl-(N-acetylneuraminyl)-D-galactosyl-D-glucosylceramide + H2O <=> GM3 + N-Acetyl-D-galactosamine (R04586, EC 3.2.1.52). Catalysed by hexosaminidase: EG343_22780.
* GA2 => Lactosylceramide. GA2 + H2O <=> Lactosylceramide + N-Acetyl-D-galactosamine (R03492, EC 3.2.1.52). Catalysed by hexosaminidase: EG343_22780.
* D-Glucosylsphingosine => Sphingosine. D-Glucosylsphingosine + H2O <=> D-Glucose + Sphingosine (R13178, EC 3.2.1.45). Catalysed by glucosylceramidase: EG343_00015, EG343_00030.
